AMP biosynthesis via de novo pathway in Vibrio nereis

Class: Purine metabolism. Proteins placed by automatic annotation (unreviewed entries).

Sub-pathway: AMP from IMP
Step 1 of 2: adenylosuccinate synthase (EC 6.3.4.4). Genes: purA (AKJ17_17605, A0A0M0HIW5)
  IMP + L-aspartate + GTP = N(6)-(1,2-dicarboxyethyl)-AMP + GDP + phosphate + 2 H(+) [RHEA:15753]
Step 2 of 2: adenylosuccinate lyase (EC 4.3.2.2). Genes: AKJ17_00940 (A0A0M0HTJ7)
  N(6)-(1,2-dicarboxyethyl)-AMP = fumarate + AMP [RHEA:16853]
  (2S)-2-[5-amino-1-(5-phospho-beta-D-ribosyl)imidazole-4-carboxamido]succinate = 5-amino-1-(5-phospho-beta-D-ribosyl)imidazole-4-carboxamide + fumarate [RHEA:23920]
